Photosynthesis > photophosphorylation > chlororespiration > NADH dehydrogenase-like (NDH) complex > subcomplex B > component PnsB2/NDF2
Chenopodium quinoa, MapMan bin assignment (PLAZA 5.0)

Identifier: 1.1.8.1.3.2
Parent bin: Photosynthesis > photophosphorylation > chlororespiration > NADH dehydrogenase-like (NDH) complex > subcomplex B

Genes assigned to this bin (2):
- AUR62032061
- AUR62032686
